Pathway: O-Antigen nucleotide sugar biosynthesis - Gracilibacillus salinarum
KEGG pathway gsm00541
Organism: Gracilibacillus salinarum (Prokaryotes > Bacteria > Bacilli > Gracilibacillus)
The steps and any description are KEGG's general ones. This genome's genes are matched to them by orthology.
Class: Metabolism > Glycan biosynthesis and metabolism

The O-antigen is a repetitive glycan polymer with a repeat unit of two to six sugar residues, and comprises the outermost and immunogenic domain of the lipopolysaccharide (map00540). Most of the sugar residues are derived from nucleotide sugars and the genes for their biosynthesis seem to be well conserved among Gram-negative bacterial species. They include UDP-sugars synthesized from Glc-1P via UDP-Glc or from GlcNAc-1P via UDP-GlcNAc, GDP-sugars synthesized from Fru-6P via GDP-Man, and dTDP-sugars and CDP-sugars synthesized from Glc-1P via dTDP-Glc and CDP-Glc, respectively. CMP-sugars are also synthesized from UDP-GlcNAc. The O-antigen nucleotide sugar biosynthesis genes often form gene clusters with glycosyltransferase genes and other processing genes such as for translocation and polymerization.

[UDP-QuiNAc biosynthesis, UDP-GlcNAc => UDP-QuiNAc (module M01009, complete in this genome)]
(1) UDP-N-acetyl-alpha-D-glucosamine => UDP-2-acetamido-4-dehydro-2,6-dideoxyglucose. UDP-N-acetyl-alpha-D-glucosamine <=> UDP-2-acetamido-4-dehydro-2,6-dideoxyglucose + H2O (R10266, EC 4.2.1.135). Catalysed by UDP-N-acetylglucosamine 4,6-dehydratase: MUN87_09105.
(2) UDP-2-acetamido-4-dehydro-2,6-dideoxyglucose => UDP-2-acetamido-2,6-dideoxy-alpha-D-glucose. UDP-2-acetamido-4-dehydro-2,6-dideoxyglucose + NADPH + H+ <=> UDP-2-acetamido-2,6-dideoxy-alpha-D-glucose + NADP+ (R12556, EC 1.1.1.-). Catalysed by UDP-4-keto-6-deoxy-GlcNAc-4-reductase: MUN87_19885.

[dTDP-L-Rha biosynthesis, Glc-1P => dTDP-L-Rha (module M00793, partly present)]
(1) D-Glucose 1-phosphate => dTDP-glucose. dTTP + D-Glucose 1-phosphate <=> Diphosphate + dTDP-glucose (R02328, EC 2.7.7.24). Catalysed by glucose-1-phosphate thymidylyltransferase: MUN87_07835, rfbA (MUN87_13220).
(2) dTDP-glucose => dTDP-4-oxo-6-deoxy-D-glucose. dTDP-glucose <=> dTDP-4-oxo-6-deoxy-D-glucose + H2O (R06513, EC 4.2.1.46). Catalysed by dTDP-glucose 4,6-dehydratase: rfbB (MUN87_13225).
(3) dTDP-4-oxo-6-deoxy-D-glucose => dTDP-4-dehydro-beta-L-rhamnose. Reaction R06514. No gene is listed for this step.
(4) dTDP-4-dehydro-beta-L-rhamnose => dTDP-L-rhamnose. dTDP-L-rhamnose + NADP+ <=> dTDP-4-dehydro-beta-L-rhamnose + NADPH + H+ (R02777, EC 1.1.1.133). Catalysed by dTDP-4-dehydrorhamnose reductase: MUN87_19900.

[Further reactions]
* UDP-N-acetyl-alpha-D-glucosamine => UDP-2-acetamido-2,6-dideoxy-beta-L-arabino-hexos-4-ulose. UDP-N-acetyl-alpha-D-glucosamine <=> UDP-2-acetamido-2,6-dideoxy-beta-L-arabino-hexos-4-ulose + H2O (R09697, EC 4.2.1.115). Catalysed by UDP-N-acetylglucosamine 4,6-dehydratase: MUN87_19905.
* UDP-glucose => UDP-glucuronate. UDP-glucose + H2O + 2 NAD+ <=> UDP-glucuronate + 2 NADH + 2 H+ (R00286, EC 1.1.1.22). Catalysed by UDPglucose 6-dehydrogenase: MUN87_07840, MUN87_09205.
* UDP-N-acetyl-alpha-D-glucosamine => UDP-N-acetyl-2-amino-2-deoxy-D-glucuronate. UDP-N-acetyl-alpha-D-glucosamine + 2 NAD+ + H2O <=> UDP-N-acetyl-2-amino-2-deoxy-D-glucuronate + 2 NADH + 2 H+ (R00421, EC 1.1.1.136). Catalysed by UDP-N-acetyl-D-glucosamine dehydrogenase: MUN87_16465.
* dTDP-4-oxo-6-deoxy-D-glucose => dTDP-4-amino-4,6-dideoxy-D-galactose. dTDP-4-amino-4,6-dideoxy-D-galactose + 2-Oxoglutarate <=> dTDP-4-oxo-6-deoxy-D-glucose + L-Glutamate (R04438, EC 2.6.1.59). Catalysed by dTDP-4-amino-4,6-dideoxygalactose transaminase: rffA (MUN87_13245).
* UDP-N-acetyl-alpha-D-glucosamine <=> UDP-N-acetyl-D-mannosamine (R00420, EC 5.1.3.14). Catalysed by UDP-N-acetylglucosamine 2-epimerase (non-hydrolysing): wecB (MUN87_07845), wecB (MUN87_19910).
* D-Glucose 1-phosphate <=> UDP-glucose. UTP + D-Glucose 1-phosphate <=> Diphosphate + UDP-glucose (R00289, EC 2.7.7.9). Catalysed by UTP--glucose-1-phosphate uridylyltransferase: galU (MUN87_07850), galU (MUN87_09110).
* N-Acetyl-alpha-D-glucosamine 1-phosphate => UDP-N-acetyl-alpha-D-glucosamine. UTP + N-Acetyl-alpha-D-glucosamine 1-phosphate <=> Diphosphate + UDP-N-acetyl-alpha-D-glucosamine (R00416, EC 2.7.7.23). Catalysed by bifunctional UDP-N-acetylglucosamine pyrophosphorylase / glucosamine-1-phosphate N-acetyltransferase: glmU (MUN87_13955), MUN87_16475.

[Other genes on the map]
* galE (MUN87_10225): UDP-glucose 4-epimerase GalE [K01784; EC 5.1.3.2]
* manA (MUN87_13490): mannose-6-phosphate isomerase, class I [K01809; EC 5.3.1.8]

[Compounds on the reference map, across all species]
UDP-glucose; UDP-N-acetyl-alpha-D-glucosamine; UDP-alpha-D-galactose; D-Fructose 6-phosphate; GDP-mannose; D-Glucose 1-phosphate; CMP-N-acetylneuraminate; UDP-glucuronate; UDP-N-acetyl-D-galactosamine; N-Acetylneuraminate; D-Mannose 6-phosphate; GDP-L-fucose; CDP-glucose; UDP-D-galacturonate; D-Mannose 1-phosphate; N-Acetyl-D-mannosamine; dTDP-4-dehydro-beta-L-rhamnose; dTDP-glucose; UDP-N-acetyl-D-mannosamine; CDP-4-dehydro-6-deoxy-D-glucose; GDP-4-dehydro-6-deoxy-D-mannose; CDP-abequose; UDP-L-iduronate; GDP-6-deoxy-D-talose; GDP-6-deoxy-D-mannose; dTDP-6-deoxy-beta-L-talose; dTDP-L-rhamnose; CDP-3,6-dideoxy-D-glucose; CDP-3,6-dideoxy-D-mannose; UDP-alpha-D-galactofuranose; dTDP-4-amino-4,6-dideoxy-D-glucose; CDP-4-dehydro-3,6-dideoxy-D-glucose; dTDP-4-amino-4,6-dideoxy-D-galactose; N-Acetyl-alpha-D-glucosamine 1-phosphate; UDP-N-acetyl-2-amino-2-deoxy-D-glucuronate; UDP-2-acetamido-4-dehydro-2,6-dideoxyglucose; UDP-2-acetamido-4-amino-2,4,6-trideoxy-alpha-D-glucose; dTDP-4-acetamido-4,6-dideoxy-D-glucose; UDP-N-acetyl-D-mannosaminouronate; dTDP-D-fucose; dTDP-4-oxo-6-deoxy-D-glucose; dTDP-3-oxo-6-deoxy-D-glucose; dTDP-3-amino-3,6-dideoxy-D-glucose; UDP-N-acetyl-D-galactosaminuronic acid; CDP-4-dehydro-3,6-dideoxy-D-glucose epimer; CDP-ascarylose; UDP-2,3-diacetamido-2,3-dideoxy-alpha-D-glucuronate; UDP-2,3-diacetamido-2,3-dideoxy-alpha-D-mannuronate; UDP-2-acetamido-2,6-dideoxy-beta-L-arabino-hexos-4-ulose; dTDP-3-amino-3,6-dideoxy-alpha-D-galactopyranose; dTDP-3-dehydro-6-deoxy-alpha-D-galactopyranose; UDP-4-amino-4,6-dideoxy-N-acetyl-beta-L-altrosamine; UDP-2,4-bis(acetamido)-2,4,6-trideoxy-beta-L-altropyranose; 2,4-Bis(acetamido)-2,4,6-trideoxy-beta-L-altropyranose; Pseudaminic acid; CMP-pseudaminic acid; dTDP-3-acetamido-3,6-dideoxy-alpha-D-galactopyranose; UDP-2-acetamido-3-amino-2,3-dideoxy-alpha-D-glucuronate; UDP-2-acetamido-2-deoxy-alpha-D-ribo-hex-3-uluronate; dTDP-4-acetamido-4,6-dideoxy-alpha-D-galactose; GDP-4-dehydro-3,6-dideoxy-alpha-D-mannose; GDP-beta-L-colitose; GDP-4-amino-4,6-dideoxy-alpha-D-mannose; GDP-4-acetamido-4,6-dideoxy-alpha-D-mannose; dTDP-alpha-D-fucofuranose; UDP-2-acetamido-2,6-dideoxy-beta-L-talose; UDP-2-acetamido-2,6-dideoxy-beta-L-lyxo-4-hexulose; UDP-N-acetyl-beta-L-fucosamine; UDP-2-acetamido-2-deoxy-alpha-D-galacturonamide; UDP-2,3-dideoxy-2-acetamido-3-acetamidino-alpha-D-mannuronic acid; UDP-2-acetamido-4-(D-alanylamino)-2,4,6-trideoxy-alpha-D-glucopyranose; UDP-2-acetamido-4-(D-alanylamino)-2,4,6-trideoxy-alpha-D-mannopyranose; 2-Acetamido-4-(D-alanylamino)-2,4,6-trideoxy-D-mannopyranose; 5-N-Acetyl-7-N-(D-alanyl)-legionaminic acid; CMP-5-N-acetyl-7-N-(D-alanyl)-legionaminic acid; UDP-2,4-diacetamido-2,4,6-trideoxy-beta-L-idose; UDP-2,4-diacetamido-2,4,6-trideoxy-beta-L-gulose; 2,4-Diacetamido-2,4,6-trideoxy-beta-L-gulose; 5,7-Diacetamido-3,5,7,9-tetradeoxy-L-glycero-D-galacto-non-2-ulosonic acid; CMP-5,7-diacetamido-3,5,7,9-tetradeoxy-L-glycero-D-galacto-non-2-ulosonic acid; dTDP-3-acetamido-3,6-dideoxy-alpha-D-glucose; UDP-2-acetamido-2,6-dideoxy-beta-L-mannose; UDP-2-acetamido-2,6-dideoxy-beta-L-glucose; UDP-2-acetamido-2,6-dideoxy-alpha-D-galactose; UDP-2-acetamido-2,6-dideoxy-alpha-D-glucose; UDP-2,6-dideoxy-2-acetamidino-beta-L-galactose; UDP-4-amino-4,6-dideoxy-N-acetyl-beta-L-idosamine; GDP-N-formyl-alpha-D-perosamine; UDP-2-acetamido-4-amino-2,4,6-trideoxy-D-galactose; UDP-2-acetamido-2-deoxy-L-altruronic acid

[Modules complete in this genome]
* UDP-QuiNAc biosynthesis, UDP-GlcNAc => UDP-QuiNAc (M01009)

[Related pathways]
* Amino sugar and nucleotide sugar metabolism
